mixed acid fermentation in Chordaria linearis
Subsystem of phaeogem Chordaria linearis, a genome-scale metabolic model of Chordaria linearis. It holds 11 reactions and 41 genes.

reaction | equation | compartment | EC | gene rule | PMID
ATP:acetate phosphotransferase | ATP + acetate <-> ADP + acetyl phosphate | cytosol | - | C_linearis_contig25_6368_1 | -
Acetyl-CoA:orthophosphate acetyltransferase | phosphate + acetyl-CoA <-> acetyl phosphate + CoA | cytosol | - | (C_linearis_contig47_11113_1) or (C_linearis_contig67_14006_1) | -
Ethanol:NAD+ oxidoreductase | ethanol + NAD+ <-> acetaldehyde + NADH + H+ | cytosol | - | (C_linearis_contig106_997_1) or (C_linearis_contig5_11521_1) or (C_linearis_contig111_1479_1) or (C_linearis_contig111_1489_1) or (C_linearis_contig4_9753_1) or (C_linearis_contig100_685_1) or (C_linearis_contig15_3374_1 and C_linearis_contig4_9958_1) or (C_linearis_contig15_3417_1) or (C_linearis_contig11_1384_1) or (C_linearis_contig4_9958_1) or (C_linearis_contig111_1489_1 and C_linearis_contig111_1479_1) or (C_linearis_contig17_3994_1) | -
(R)-Lactate:NAD+ oxidoreductase | (R)-lactate + NAD+ <-> pyruvate + NADH + H+ | cytosol | - | (C_linearis_contig5_11510_1) or (C_linearis_contig24_6188_1) | -
(S)-Malate hydro-lyase | (S)-malate <-> fumarate + H2O | cytosol | - | (C_linearis_contig28_6999_1) or (C_linearis_contig36_9153_1) or (C_linearis_contig60_13252_1) or (C_linearis_contig58_12742_1) or (C_linearis_contig58_12743_1) or (C_linearis_contig58_12743_1 and C_linearis_contig58_12742_1) | -
FRD | a menaquinol + fumarate <-> a menaquinone + succinate | cytosol | - | (C_linearis_contig68_14155_1) or (C_linearis_contig86_16190_1) or (C_linearis_contig1_238_1) or (C_linearis_contig74_15039_1) or (C_linearis_contig11_1318_1) | -
IDH (ambiguous) | D-threo-isocitrate + NADP+ <-> 2-oxoglutarate + CO2 + NADPH | cytosol | - | C_linearis_contig77_15277_1 | -
(S)-malate:NAD+ oxidoreductase | (S)-malate + NAD+ <-> oxaloacetate + NADH + H+ | cytosol | - | (C_linearis_contig41_10354_1 and C_linearis_contig82_16009_1) or (C_linearis_contig23_5840_1) or (C_linearis_contig24_6061_1) or (C_linearis_contig64_13756_1) or (C_linearis_contig41_10354_1) or (C_linearis_contig82_16009_1) or (C_linearis_contig82_16008_1) | -
Citrate oxaloacetate-lyase ((pro-3S)-CH2COO- -> acetyl-CoA) | acetyl-CoA + H2O + oxaloacetate -> citrate + CoA + H+ | cytosol | - | C_linearis_contig27_6859_1 | -
phosphoenolpyruvate carboxylase | phosphoenolpyruvate + hydrogencarbonate -> phosphate + oxaloacetate | cytosol | - | (C_linearis_contig23_5968_1) or (C_linearis_contig14_2941_1) | -
ATP:pyruvate O2-phosphotransferase | H+ + phosphoenolpyruvate + ADP -> pyruvate + ATP | cytosol | - | (C_linearis_contig4_9926_1) or (C_linearis_contig80_15888_1) or (C_linearis_contig28_7069_1) or (C_linearis_contig15_3370_1) or (C_linearis_contig28_7070_1) | -